DTTP biosynthesis in Penicillium griseofulvum

Class: Pyrimidine metabolism. Proteins placed by automatic annotation (unreviewed entries).

Member: thymidylate synthase (EC 2.1.1.45). Genes: PGRI_008970 (A0A135LXZ7)
  dUMP + (6R)-5,10-methylene-5,6,7,8-tetrahydrofolate = 7,8-dihydrofolate + dTMP [RHEA:12104]
